Organism: Emcibacter nanhaiensis. Proteins placed by automatic annotation (unreviewed entries).

Sub-pathway: sn-glycerol 3-phosphate from glycerol
Step 1 of 1: glycerol kinase (EC 2.7.1.30). Genes: glpK (FIV46_03580, A0A501PT40)
  glycerol + ATP = sn-glycerol 3-phosphate + ADP + H(+) [RHEA:21644]

Pathway: glycerol degradation via glycerol kinase pathway (polyol metabolism) in Emcibacter nanhaiensis.
